Glycolysis in Parvimonas micra

Class: Carbohydrate degradation. Proteins placed by automatic annotation (unreviewed entries).

Sub-pathway: D-glyceraldehyde 3-phosphate and glycerone phosphate from D-glucose
Step 2 of 4: glucose-6-phosphate isomerase (EC 5.3.1.9). Genes: pgi (NW74_01760, A0A0B4S078)
  alpha-D-glucose 6-phosphate = beta-D-fructose 6-phosphate [RHEA:11816]
Step 3 of 4: 6-phosphofructokinase (EC 2.7.1.11). Genes: pfkA (NW74_04260, A0A0B4S2D6)
  beta-D-fructose 6-phosphate + ATP = beta-D-fructose 1,6-bisphosphate + ADP + H(+) [RHEA:16109]

Sub-pathway: D-glyceraldehyde 3-phosphate from glycerone phosphate
Step 1 of 1: triose-phosphate isomerase (EC 5.3.1.1). Genes: tpiA (NW74_03505, A0A0B4S1T6)
  D-glyceraldehyde 3-phosphate = dihydroxyacetone phosphate [RHEA:18585]

Sub-pathway: pyruvate from D-glyceraldehyde 3-phosphate
Step 2 of 5: phosphoglycerate kinase (EC 2.7.2.3). Genes: pgk (NW74_03500, A0A0B4S0Y8)
  (2R)-3-phosphoglycerate + ATP = (2R)-3-phospho-glyceroyl phosphate + ADP [RHEA:14801]
Step 3 of 5: phosphoglycerate mutase (2,3-diphosphoglycerate-dependent) (EC 5.4.2.11); phosphoglycerate mutase (2,3-diphosphoglycerate-independent) (EC 5.4.2.12). Genes: gpmA (NW74_01390, A0A0B4S015)
  (2R)-2-phosphoglycerate = (2R)-3-phosphoglycerate [RHEA:15901]
Step 4 of 5: phosphopyruvate hydratase (EC 4.2.1.11). Genes: eno (NW74_03510, A0A0B4S152)
  (2R)-2-phosphoglycerate = phosphoenolpyruvate + H2O [RHEA:10164]
Step 5 of 5: pyruvate kinase (EC 2.7.1.40). Genes: NW74_04255 (A0A0B4S1G8)
  pyruvate + ATP = phosphoenolpyruvate + ADP + H(+) [RHEA:18157]

Not placed at a step:
Other members. Genes: NW74_07410 (A0A0B4S328)
